Organism: Nitrosococcus halophilus Nc 4, genome GCF_000024725.1 (Gammaproteobacteria); 10 of 11 orthologous groups of one pathway present.

- MurA, UDP-N-acetylglucosamine enolpyruvyl transferase (COG0766; EC 2.5.1.7): NHAL_RS01705 (WP_013031440.1, 431 aa)
  phosphoenolpyruvate + UDP-N-acetyl-alpha-D-glucosamine = UDP-N-acetyl-3-O-(1-carboxyvinyl)-alpha-D-glucosamine + phosphate
- MurB, UDP-N-acetylmuramate dehydrogenase (COG0812; 1.3.1.98): NHAL_RS02400 (WP_013031573.1, 298 aa)
  UDP-N-acetyl-alpha-D-muramate + NADP(+) = UDP-N-acetyl-3-O-(1-carboxyvinyl)-alpha-D-glucosamine + NADPH + H(+)
- MurC, UDP-N-acetylmuramate-alanine ligase (COG0773; EC 6.3.2.8): NHAL_RS02395 (WP_086009274.1, 464 aa), NHAL_RS11490 (WP_013033311.1, 457 aa)
  UDP-N-acetyl-alpha-D-muramate + L-alanine + ATP = UDP-N-acetyl-alpha-D-muramoyl-L-alanine + ADP + phosphate + H(+)
- MurD, UDP-N-acetylmuramoylalanine-D-glutamate ligase (COG0771; EC 6.3.2.9): NHAL_RS02380 (WP_013031569.1, 452 aa)
  UDP-N-acetyl-alpha-D-muramoyl-L-alanine + D-glutamate + ATP = UDP-N-acetyl-alpha-D-muramoyl-L-alanyl-D-glutamate + ADP + phosphate + H(+)
- MurE, UDP-N-acetylmuramyl tripeptide synthase (COG0769; EC 6.3.2.13): NHAL_RS02365 (WP_013031566.1, 523 aa)
  UDP-N-acetyl-alpha-D-muramoyl-L-alanyl-D-glutamate + meso-2,6-diaminopimelate + ATP = UDP-N-acetyl-alpha-D-muramoyl-L-alanyl-gamma-D-glutamyl-meso-2,6-diaminopimelate + ADP + phosphate + H(+)
- MurF, UDP-N-acetylmuramyl pentapeptide synthase (COG0770; EC 6.3.2.10): NHAL_RS02370 (WP_041354585.1, 454 aa)
  UDP-N-acetyl-alpha-D-muramoyl-L-alanyl-gamma-D-glutamyl-L-lysine + D-alanyl-D-alanine + ATP = UDP-N-acetyl-alpha-D-muramoyl-L-alanyl-gamma-D-glutamyl-L-lysyl-D-alanyl-D-alanine + ADP + phosphate + H(+)
- Rfe, UDP-N-acetylmuramyl pentapeptide phosphotransferase/UDP-N-acetylglucosamine-1-phosphate transferase (COG0472; EC 2.7.8.13): NHAL_RS02375 (WP_013031568.1, 358 aa), NHAL_RS03440 (WP_238985427.1, 308 aa)
  UDP-N-acetyl-alpha-D-muramoyl-L-alanyl-gamma-D-glutamyl-L-lysyl-D-alanyl-D-alanine + di-trans,octa-cis-undecaprenyl phosphate = Mur2Ac(oyl-L-Ala-gamma-D-Glu-L-Lys-D-Ala-D-Ala)-di-trans,octa-cis-undecaprenyl diphosphate + UMP
- MurG, UDP-N-acetylglucosamine:LPS N-acetylglucosamine transferase (COG0707; EC 2.4.1.227): NHAL_RS02390 (WP_013031571.1, 360 aa), NHAL_RS14870 (WP_013033969.1, 360 aa)
  Mur2Ac(oyl-L-Ala-gamma-D-Glu-L-Lys-D-Ala-D-Ala)-di-trans,octa-cis-undecaprenyl diphosphate + UDP-N-acetyl-alpha-D-glucosamine = beta-D-GlcNAc-(1->4)-Mur2Ac(oyl-L-Ala-gamma-D-Glu-L-Lys-D-Ala-D-Ala)-di-trans,octa-cis-undecaprenyl diphosphate + UDP + H(+)
- DdlA, D-alanine-D-alanine ligase (COG1181; EC 6.3.2.4): NHAL_RS02405 (WP_013031574.1, 316 aa), NHAL_RS17395 (WP_013034459.1, 350 aa)
  2 D-alanine + ATP = D-alanyl-D-alanine + ADP + phosphate + H(+)
- Alr, Alanine racemase (COG0787; EC 5.1.1.1): NHAL_RS17095 (WP_013034398.1, 356 aa)
  L-alanine = D-alanine
Not found in this genome: MurI (COG0796)

Pathway or system: Mureine biosynthesis.
